Organism: Paenibacillus algorifonticola. Proteins placed by automatic annotation (unreviewed entries).

Sub-pathway: S-adenosylmethioninamine from S-adenosyl-L-methionine
Step 1 of 1: adenosylmethionine decarboxylase (EC 4.1.1.50). Genes: speH (SAMN04487969_10389, A0A1I2B235), speH (SAMN04487969_10719, A0A1I2DJQ2)
  S-adenosyl-L-methionine + H(+) = S-adenosyl 3-(methylsulfanyl)propylamine + CO2 [RHEA:15981]

Pathway: S-adenosylmethioninamine biosynthesis (amine and polyamine biosynthesis) in Paenibacillus algorifonticola.
